N(7)-methylguanine-tRNA biosynthesis in Streptococcus troglodytae

Class: tRNA modification. Proteins placed by automatic annotation (unreviewed entries).

Member: tRNA (guanine(46)-N(7))-methyltransferase (EC 2.1.1.33). Genes: trmB (SRT_16900, A0A1L7LL99)
  guanosine(46) in tRNA + S-adenosyl-L-methionine = N(7)-methylguanosine(46) in tRNA + S-adenosyl-L-homocysteine [RHEA:42708]
